# SNARE interactions in vesicular transport - Plasmodium brasilianum
KEGG pathway pbrs04130
Organism: Plasmodium brasilianum (Eukaryotes > Protists > Alveolates > Apicomplexans)
The steps and any description are KEGG's general ones. This genome's genes are matched to them by orthology.
Class: Genetic Information Processing > Folding, sorting and degradation

Interactions and regulation (reference wiring, genes placed by orthology)
Key: -> activation, -| inhibition, => induced expression, =| repressed expression, --- binding, -+- dissociation, ..> indirect effect, -/- lost interaction, ... state change.
MKS88_002316 -> MKS88_004251

Genes
MKS88_005807 (92373894): syntaxin 16 [K08489]
MKS88_004251 (92372338): syntaxin 5 [K08490]
MKS88_004561 (92372648): syntaxin of plants SYP6 [K08500]
MKS88_002316 (92370404): blocked early in transport 1 [K08504]
MKS88_001316 (92369404): vesicle-associated membrane protein 7 [K08515]
MKS88_001895 (92369983): synaptobrevin homolog YKT6 [K08516]
MKS88_004323 (92372410): synaptobrevin homolog YKT6 [K08516]
